Pentose phosphate pathway in Microbacterium paludicola CC3
Subsystem of EMBL GEMs Microbacterium paludicola CC3, a genome-scale metabolic model of Microbacterium paludicola CC3. It holds 9 reactions and 18 genes.
The model file names no subsystems; reactions are grouped by the subsystem or pathway that their identifiers have in BiGG, VMH, KEGG or MetaCyc, so a group may be only a fragment of its pathway.

reaction | equation | compartment | EC | gene rule | PMID
EDA: 2-dehydro-3-deoxy-phosphogluconate aldolase | 2-Dehydro-3-deoxy-D-gluconate 6-phosphate -> Glyceraldehyde 3-phosphate + Pyruvate | cytosol | 4.1.2.55 | WP_023952445.1 or WP_023952976.1 or WP_071918015.1 or WP_071918892.1 or WP_071919202.1 | -
TALA: Transaldolase | Glyceraldehyde 3-phosphate + Sedoheptulose 7-phosphate <-> D-Erythrose 4-phosphate + D-Fructose 6-phosphate | cytosol | 2.2.1.2 | WP_023951454.1 | -
TKT2: Transketolase | D-Erythrose 4-phosphate + D-Xylulose 5-phosphate <-> D-Fructose 6-phosphate + Glyceraldehyde 3-phosphate | cytosol | 2.2.1.1 | WP_071919389.1 or (WP_023953969.1 and WP_064955487.1) | -
TKT1: Transketolase | Alpha-D-Ribose 5-phosphate + D-Xylulose 5-phosphate <-> Glyceraldehyde 3-phosphate + Sedoheptulose 7-phosphate | cytosol | 2.2.1.1 | WP_071919389.1 or (WP_023953969.1 and WP_064955487.1) | -
G6PDH2r: Glucose 6-phosphate dehydrogenase | D-Glucose 6-phosphate + NADP+ <-> 6-phospho-D-glucono-1,5-lactone + H+ + NADPH | cytosol | 1.1.1.49 | WP_071918283.1 | -
PGL: 6-phosphogluconolactonase | 6-phospho-D-glucono-1,5-lactone + H2O -> 6-Phospho-D-gluconate + H+ | cytosol | 3.1.1.31 | WP_064956825.1 or WP_071918378.1 or WP_071919460.1 | -
GND: Phosphogluconate dehydrogenase | 6-Phospho-D-gluconate + NADP+ -> CO2 + NADPH + D-Ribulose 5-phosphate | cytosol | 1.1.1.44 | WP_071918014.1 | -
RPE: Ribulose 5-phosphate 3-epimerase | D-Ribulose 5-phosphate <-> D-Xylulose 5-phosphate | cytosol | 5.1.3.1 | WP_023950617.1 | -
RPI: Ribose-5-phosphate isomerase | Alpha-D-Ribose 5-phosphate <-> D-Ribulose 5-phosphate | cytosol | 5.3.1.6 | WP_023950846.1 or WP_023952574.1 or WP_071918715.1 | -

Genes: WP_023952445.1, WP_023952976.1, WP_071918015.1, WP_071918892.1, WP_071919202.1, WP_071918283.1, WP_071918014.1, WP_064956825.1, WP_071918378.1, WP_071919460.1, WP_023950617.1, WP_023950846.1, WP_023952574.1, WP_071918715.1, WP_023951454.1, WP_071919389.1, WP_023953969.1, WP_064955487.1